MapMan bin: External stimuli response > salinity > SOS (Salt Overly Sensitive) signalling pathway > pyridoxal kinase (SOS4/SNO1)
Species: Vanilla planifolia
Database: MapMan bin assignment (PLAZA 5.0)
Identifier: 26.6.1.3
Parent bin: External stimuli response > salinity > SOS (Salt Overly Sensitive) signalling pathway

Genes assigned to this bin (2):
- HPP92_024102
- HPP92_024131
